EMBL GEMs Bacillus dakarensis Marseille P3515: Transport, Outer Membrane
Organism: Bacillus dakarensis Marseille P3515
18 reactions and 1 gene.
The model file names no subsystems; reactions are grouped by the subsystem or pathway that their identifiers have in BiGG, VMH, KEGG or MetaCyc, so a group may be only a fragment of its pathway.

reaction | equation | compartment | EC | gene rule | PMID
2DHGLCNtex: Ketogluconate transport via diffusion  extracellular to periplasm | 2-Dehydro-D-gluconate [extracellular space] <-> 2-Dehydro-D-gluconate [periplasm] | several | - | - | -
3MBtex: 3-methylbutanoic acid transport via diffusion (extracellular to periplasm) | 3-Methylbutanoic acid [extracellular space] <-> 3-Methylbutanoic acid [periplasm] | several | - | WP_077210873.1 | -
4HBALDtex: 4-hydroxybenzaldehyde transport via diffusion (extracellular to periplasm) | 4-Hydroxybenzaldehyde [extracellular space] <-> 4-Hydroxybenzaldehyde [periplasm] | several | - | WP_077210873.1 | -
4HBZtex: 4-Hydroxybenzoate transport (extracellular) | 4-Hydroxybenzoate [extracellular space] <-> 4-Hydroxybenzoate [periplasm] | several | - | WP_077210873.1 | -
ADNtex: Adenosine transport via diffusion (extracellular to periplasm) | Adenosine [extracellular space] <-> Adenosine [periplasm] | several | - | - | -
BZALCtex: Benzyl alcohol transport via diffusion (extraorganism to periplasm) | Benzyl alcohol [periplasm] <-> Benzyl alcohol [extracellular space] | several | - | WP_077210873.1 | -
BZtex: Benzoate transport via diffusion (extracellular to periplasm) | Benzoate [extracellular space] <-> Benzoate [periplasm] | several | - | WP_077210873.1 | -
CATECHOLtex: Catechol transport via diffusion  extracellular to periplasm | Catechol [extracellular space] <-> Catechol [periplasm] | several | - | - | -
DDCAtexi: Fatty acid (dodecanoate) transport via facilitated irreversible diffusion (extracellular to periplasm) | Dodecanoate (n-C12:0) [extracellular space] -> Dodecanoate (n-C12:0) [periplasm] | several | - | - | -
GUAtex: Guanine transport via diffusion (extracellular to periplasm) | Guanine [extracellular space] <-> Guanine [periplasm] | several | - | WP_077210873.1 | -
HDCAtexi: Hexadecanoate transport via facilitated irreversible diffusion (extracellular to periplasm) | Hexadecanoate (n-C16:0) [extracellular space] -> Hexadecanoate (n-C16:0) [periplasm] | several | - | - | -
HDCEAtexi: Hexadecenoate transport via facilitated irreversible diffusion (extracellular to periplasm) | Hexadecenoate (n-C16:1) [extracellular space] -> Hexadecenoate (n-C16:1) [periplasm] | several | - | - | -
OCDCAtexi: Octadecanoate transport via facilitated irreversible diffusion (extracellular to periplasm) | Octadecanoate (n-C18:0) [extracellular space] -> Octadecanoate (n-C18:0) [periplasm] | several | - | - | -
OXFOtex: Oxalate:Formate antiporter (extracellular to periplasm) | Oxalate [extracellular space] <-> Oxalate [periplasm] | several | - | WP_077210873.1 | -
PHEMEtiex: Protoheme transport irreversible out via diffusion (periplasm to extracellular) | Protoheme [periplasm] -> Protoheme [extracellular space] | several | - | - | -
TOLtex: Toluene  outer membrane porin transport | Toluene [extracellular space] <-> Toluene [periplasm] | several | - | WP_077210873.1 | -
TTDCAtexi: Tetradecanoate transport via facilitated irreversible diffusion (extracellular to periplasm) | Tetradecanoate (n-C14:0) [extracellular space] -> Tetradecanoate (n-C14:0) [periplasm] | several | - | - | -
TTDCEAtexi: Tetradecenoate transport via facilitated irreversible diffusion (extracellular to periplasm) | Tetradecenoate (n-C14:1) [extracellular space] -> Tetradecenoate (n-C14:1) [periplasm] | several | - | - | -